7,8-dihydroneopterin triphosphate biosynthesis in Pyrobaculum islandicum DSM 4184

Class: Cofactor biosynthesis. Proteins placed by automatic annotation (unreviewed entries).

Other members. Genes: Pisl_1636 (A1RV06)
